Organism: Staphylococcus pseudintermedius. Proteins placed by automatic annotation (unreviewed entries).

Sub-pathway: ppGpp from GTP
Step 1 of 2: GTP diphosphokinase (EC 2.7.6.5). Genes: EGV54_01925 (A0A166PAS3)
  GTP + ATP = guanosine 3'-diphosphate 5'-triphosphate + AMP [RHEA:22088]

Not placed at a step:
Other members. Genes: EGV54_08445 (A0A166NG16), EGV54_08775 (A0A166Q5M0)

Pathway: ppGpp biosynthesis (purine metabolism) in Staphylococcus pseudintermedius.
